DTTP biosynthesis in Corynebacterium argentoratense DSM 44202

Class: Pyrimidine metabolism. Proteins placed by automatic annotation (unreviewed entries).

Member: thymidylate synthase (EC 2.1.1.45). Genes: thyA (CARG_02720, U3GUS1)
  dUMP + (6R)-5,10-methylene-5,6,7,8-tetrahydrofolate = 7,8-dihydrofolate + dTMP [RHEA:12104]
Member: thymidylate synthase (FAD) (EC 2.1.1.148). Genes: thyX (CARG_05805, U3GW63)
  dUMP + (6R)-5,10-methylene-5,6,7,8-tetrahydrofolate + NADPH + H(+) = dTMP + (6S)-5,6,7,8-tetrahydrofolate + NADP(+) [RHEA:29043]
